# Peptidoglycan biosynthesis - Commensalibacter melissae ESL0284
KEGG pathway comm00550
Organism: Commensalibacter melissae ESL0284 (Prokaryotes > Bacteria > Alphaproteobacteria > Commensalibacter)
The steps and any description are KEGG's general ones. This genome's genes are matched to them by orthology.
Class: Metabolism > Glycan biosynthesis and metabolism

Reactions
  UDP-N-acetyl-alpha-D-glucosamine => UDP-N-acetyl-3-(1-carboxyvinyl)-D-glucosamine. Phosphoenolpyruvate + UDP-N-acetyl-alpha-D-glucosamine <=> UDP-N-acetyl-3-(1-carboxyvinyl)-D-glucosamine + Orthophosphate (R00660, EC 2.5.1.7). Catalysed by UDP-N-acetylglucosamine 1-carboxyvinyltransferase: murA (GN303_01420).
  UDP-N-acetyl-3-(1-carboxyvinyl)-D-glucosamine => UDP-N-acetylmuramate. UDP-N-acetylmuramate + NAD+ <=> UDP-N-acetyl-3-(1-carboxyvinyl)-D-glucosamine + NADH + H+ (R03191, EC 1.3.1.98). Catalysed by UDP-N-acetylmuramate dehydrogenase: murB (GN303_07170).
  UDP-N-acetylmuramate => UDP-N-acetylmuramoyl-L-alanine. ATP + UDP-N-acetylmuramate + L-Alanine <=> ADP + Orthophosphate + UDP-N-acetylmuramoyl-L-alanine (R03193, EC 6.3.2.8). Catalysed by UDP-N-acetylmuramate--alanine ligase: GN303_07165.
  UDP-N-acetylmuramoyl-L-alanine => UDP-N-acetylmuramoyl-L-alanyl-D-glutamate. ATP + UDP-N-acetylmuramoyl-L-alanine + D-Glutamate <=> ADP + Orthophosphate + UDP-N-acetylmuramoyl-L-alanyl-D-glutamate (R02783, EC 6.3.2.9). Catalysed by UDP-N-acetylmuramoylalanine--D-glutamate ligase: GN303_07150.
  UDP-N-acetylmuramoyl-L-alanyl-gamma-D-glutamyl-L-lysine + D-Alanyl-D-alanine => UDPMurNAc(oyl-L-Ala-D-gamma-Glu-L-Lys-D-Ala-D-Ala). ATP + UDP-N-acetylmuramoyl-L-alanyl-gamma-D-glutamyl-L-lysine + D-Alanyl-D-alanine <=> ADP + Orthophosphate + UDPMurNAc(oyl-L-Ala-D-gamma-Glu-L-Lys-D-Ala-D-Ala) (R04573, EC 6.3.2.10). Catalysed by UDP-N-acetylmuramoyl-tripeptide--D-alanyl-D-alanine ligase: murF (GN303_07140).
  UDPMurNAc(oyl-L-Ala-D-gamma-Glu-L-Lys-D-Ala-D-Ala) + di-trans,poly-cis-Undecaprenyl phosphate => MurAc(oyl-L-Ala-D-gamma-Glu-L-Lys-D-Ala-D-Ala)-diphospho-undecaprenol. UDPMurNAc(oyl-L-Ala-D-gamma-Glu-L-Lys-D-Ala-D-Ala) + di-trans,poly-cis-Undecaprenyl phosphate <=> UMP + MurAc(oyl-L-Ala-D-gamma-Glu-L-Lys-D-Ala-D-Ala)-diphospho-undecaprenol (R05629, EC 2.7.8.13). Catalysed by phospho-N-acetylmuramoyl-pentapeptide-transferase: GN303_07145.
  MurAc(oyl-L-Ala-D-gamma-Glu-L-Lys-D-Ala-D-Ala)-diphospho-undecaprenol => Undecaprenyl-diphospho-N-acetylmuramoyl-(N-acetylglucosamine)-L-alanyl-gamma-D-glutamyl-L-lysyl-D-alanyl-D-alanine. MurAc(oyl-L-Ala-D-gamma-Glu-L-Lys-D-Ala-D-Ala)-diphospho-undecaprenol + UDP-N-acetyl-alpha-D-glucosamine <=> Undecaprenyl-diphospho-N-acetylmuramoyl-(N-acetylglucosamine)-L-alanyl-gamma-D-glutamyl-L-lysyl-D-alanyl-D-alanine + UDP (R05662, EC 2.4.1.227). Catalysed by UDP-N-acetylglucosamine--N-acetylmuramyl-(pentapeptide) pyrophosphoryl-undecaprenol N-acetylglucosamine transferase: murG (GN303_07160).
  UDP-N-acetylmuramoyl-L-alanyl-D-glutamate => UDP-N-acetylmuramoyl-L-alanyl-gamma-D-glutamyl-meso-2,6-diaminopimelate. ATP + UDP-N-acetylmuramoyl-L-alanyl-D-glutamate + meso-2,6-Diaminoheptanedioate <=> ADP + Orthophosphate + UDP-N-acetylmuramoyl-L-alanyl-gamma-D-glutamyl-meso-2,6-diaminopimelate (R02788, EC 6.3.2.13). Catalysed by UDP-N-acetylmuramoyl-L-alanyl-D-glutamate--2,6-diaminopimelate ligase: GN303_07135.
  UDP-N-acetylmuramoyl-L-alanyl-gamma-D-glutamyl-meso-2,6-diaminopimelate + D-Alanyl-D-alanine => UDP-N-acetylmuramoyl-L-alanyl-D-glutamyl-6-carboxy-L-lysyl-D-alanyl-D-alanine. ATP + UDP-N-acetylmuramoyl-L-alanyl-gamma-D-glutamyl-meso-2,6-diaminopimelate + D-Alanyl-D-alanine <=> ADP + Orthophosphate + UDP-N-acetylmuramoyl-L-alanyl-D-glutamyl-6-carboxy-L-lysyl-D-alanyl-D-alanine (R04617, EC 6.3.2.10). Catalysed by UDP-N-acetylmuramoyl-tripeptide--D-alanyl-D-alanine ligase: murF.
  UDP-N-acetylmuramoyl-L-alanyl-D-glutamyl-6-carboxy-L-lysyl-D-alanyl-D-alanine + di-trans,poly-cis-Undecaprenyl phosphate => Undecaprenyl-diphospho-N-acetylmuramoyl-L-alanyl-D-glutamyl-meso-2,6-diaminopimeloyl-D-alanyl-D-alanine. UDP-N-acetylmuramoyl-L-alanyl-D-glutamyl-6-carboxy-L-lysyl-D-alanyl-D-alanine + di-trans,poly-cis-Undecaprenyl phosphate <=> UMP + Undecaprenyl-diphospho-N-acetylmuramoyl-L-alanyl-D-glutamyl-meso-2,6-diaminopimeloyl-D-alanyl-D-alanine (R05630, EC 2.7.8.13). Catalysed by phospho-N-acetylmuramoyl-pentapeptide-transferase: GN303_07145.
  Undecaprenyl-diphospho-N-acetylmuramoyl-L-alanyl-D-glutamyl-meso-2,6-diaminopimeloyl-D-alanyl-D-alanine => Undecaprenyl-diphospho-N-acetylmuramoyl-(N-acetylglucosamine)-L-alanyl-D-glutamyl-meso-2,6-diaminopimeloyl-D-alanyl-D-alanine. Undecaprenyl-diphospho-N-acetylmuramoyl-L-alanyl-D-glutamyl-meso-2,6-diaminopimeloyl-D-alanyl-D-alanine + UDP-N-acetyl-alpha-D-glucosamine <=> Undecaprenyl-diphospho-N-acetylmuramoyl-(N-acetylglucosamine)-L-alanyl-D-glutamyl-meso-2,6-diaminopimeloyl-D-alanyl-D-alanine + UDP (R05032, EC 2.4.1.227). Catalysed by UDP-N-acetylglucosamine--N-acetylmuramyl-(pentapeptide) pyrophosphoryl-undecaprenol N-acetylglucosamine transferase: murG.
  UDP-N-acetyl-3-(1-carboxyvinyl)-D-glucosamine => UDP-N-acetylmuramate. UDP-N-acetylmuramate + NADP+ <=> UDP-N-acetyl-3-(1-carboxyvinyl)-D-glucosamine + NADPH + H+ (R03192, EC 1.3.1.98). Catalysed by UDP-N-acetylmuramate dehydrogenase: murB.
  D-Alanine <=> D-Alanyl-D-alanine. ATP + 2 D-Alanine <=> ADP + Orthophosphate + D-Alanyl-D-alanine (R01150, EC 6.3.2.4). Catalysed by D-alanine-D-alanine ligase: GN303_07175.
  trans,trans-Farnesyl diphosphate => di-trans,poly-cis-Undecaprenyl diphosphate. trans,trans-Farnesyl diphosphate + 8 Isopentenyl diphosphate <=> di-trans,poly-cis-Undecaprenyl diphosphate + 8 Diphosphate (R06447, EC 2.5.1.31). Catalysed by undecaprenyl diphosphate synthase: GN303_05385.
  di-trans,poly-cis-Undecaprenyl diphosphate => di-trans,poly-cis-Undecaprenyl phosphate. di-trans,poly-cis-Undecaprenyl diphosphate + H2O <=> di-trans,poly-cis-Undecaprenyl phosphate + Orthophosphate (R05627, EC 3.6.1.27). Catalysed by undecaprenyl-diphosphatase: GN303_04255.

Other genes on the map
  GN303_02325: PBP1A family penicillin-binding protein [K05366; EC 2.4.99.28, 3.4.16.4]
  pbpC (GN303_00415): peptidoglycan glycosyltransferase PbpC [K05367; EC 2.4.99.28]
  GN303_07155: cell division protein FtsW [K03588; EC 2.4.99.28]
  rodA (GN303_06160): rod shape-determining protein RodA [K05837; EC 2.4.99.28]
  mrdA (GN303_06165): penicillin-binding protein 2 [K05515; EC 3.4.16.4]
  GN303_07130: penicillin-binding protein 2 [K03587; EC 3.4.16.4]
  GN303_02855: D-alanyl-D-alanine carboxypeptidase [K07258; EC 3.4.16.4]
  GN303_04155: D-alanyl-D-alanine carboxypeptidase [K07258; EC 3.4.16.4]
